One subsystem of AGORA2 Metakosakonia massiliensis JC163, a genome-scale metabolic model of Metakosakonia massiliensis JC163, version 2.01: 3 reactions and 8 genes.
Reactions are grouped by the subsystem they have in other AGORA2 strains.

1. prephenate dehydrogenase, EC 1.3.1.12
   NAD+ + Prephenate => 3-(4-hydroxyphenyl)pyruvate + CO2 + NADH  (cytoplasm)
   Genes: Metakosakonia_massiliensis_JC163.RAST.CDS.2930

2. Tyrosine Transaminase, EC 2.6.1.1, 2.6.1.5, 2.6.1.57, 2.6.1.9
   2-Oxoglutarate + L-tyrosine <=> 3-(4-hydroxyphenyl)pyruvate + L-glutamate  (cytoplasm)
   Genes: Metakosakonia_massiliensis_JC163.RAST.CDS.3943 or Metakosakonia_massiliensis_JC163.RAST.CDS.1760 or Metakosakonia_massiliensis_JC163.RAST.CDS.4866 or Metakosakonia_massiliensis_JC163.RAST.CDS.4865 or Metakosakonia_massiliensis_JC163.RAST.CDS.4590 or Metakosakonia_massiliensis_JC163.RAST.CDS.3025 or (Metakosakonia_massiliensis_JC163.RAST.CDS.498 and unknown gene)

3. PrephenateNADP+ oxidoreductase(decarboxylating), EC 1.3.1.13
   NADP+ + Prephenate => 3-(4-hydroxyphenyl)pyruvate + CO2 + NADPH  (cytoplasm)
   Genes: Metakosakonia_massiliensis_JC163.RAST.CDS.2930

Genes: Metakosakonia_massiliensis_JC163.RAST.CDS.2930, Metakosakonia_massiliensis_JC163.RAST.CDS.3943, Metakosakonia_massiliensis_JC163.RAST.CDS.1760, Metakosakonia_massiliensis_JC163.RAST.CDS.4866, Metakosakonia_massiliensis_JC163.RAST.CDS.4865, Metakosakonia_massiliensis_JC163.RAST.CDS.4590, Metakosakonia_massiliensis_JC163.RAST.CDS.3025, Metakosakonia_massiliensis_JC163.RAST.CDS.498

Subsystem: Tyrosine metabolism